MapMan bin: Coenzyme metabolism > chlorophyll metabolism > chlorophyll biosynthesis > de novo phytyl-diphosphate biosynthesis > geranylgeranyl reductase (CHLP)
Species: Marchantia polymorpha
Database: MapMan bin assignment (MapMan store resource 538)
Identifier: 7.13.1.8.1
Parent bin: Coenzyme metabolism > chlorophyll metabolism > chlorophyll biosynthesis > de novo phytyl-diphosphate biosynthesis

Genes assigned to this bin (1):
- mapoly0116s0015
